L-proline degradation into L-glutamate in Thermanaerothrix daxensis

Class: Amino-acid degradation. Proteins placed by automatic annotation (unreviewed entries).

Sub-pathway: L-glutamate from L-proline
Step 1 of 2: proline dehydrogenase (EC 1.5.5.2). Genes: SE15_04835 (A0A0P6XXZ3)
  L-proline + a quinone = (S)-1-pyrroline-5-carboxylate + a quinol + H(+) [RHEA:23784]
